EMBL GEMs Cucumibacter marinus DSM 18995: Transport, Outer Membrane
Organism: Cucumibacter marinus DSM 18995
20 reactions and 7 genes.
The model file names no subsystems; reactions are grouped by the subsystem or pathway that their identifiers have in BiGG, VMH, KEGG or MetaCyc, so a group may be only a fragment of its pathway.

1. 4-hydroxybenzaldehyde transport via diffusion (extracellular to periplasm) (4HBALDtex)
   4-Hydroxybenzaldehyde [extracellular space] <-> 4-Hydroxybenzaldehyde [periplasm]
   Genes: WP_029040254.1 or WP_051332326.1

2. 4-Hydroxybenzoate transport (extracellular) (4HBZtex)
   4-Hydroxybenzoate [extracellular space] <-> 4-Hydroxybenzoate [periplasm]
   Genes: WP_029040254.1 or WP_051332326.1

3. Benzaldehyde transport via diffusion (Extra-organism to periplasm) (BZALtex)
   Benzaldehyde [periplasm] <-> Benzaldehyde [extracellular space]
   Genes: WP_029040254.1 or WP_051332326.1

4. Catechol transport via diffusion  extracellular to periplasm (CATECHOLtex)
   Catechol [extracellular space] <-> Catechol [periplasm]

5. Fe-enterobactin transport via ton system (extracellular) (FEENTERtonex)
   Fe-enterobactin [extracellular space] + H+ [periplasm] -> H+ [cytosol] + Fe-enterobactin [periplasm]

6. Guanine transport via diffusion (extracellular to periplasm) (GUAtex)
   Guanine [extracellular space] <-> Guanine [periplasm]
   Genes: WP_029040254.1 or WP_051332326.1

7. 4-hydroxyphenylacetate transport via diffusion (extracellular to periplasm) (HPAtex)
   4-Hydroxyphenylacetate [extracellular space] <-> 4-Hydroxyphenylacetate [periplasm]
   Genes: WP_029041448.1

8. Maltohexaose transport via diffusion (extracellular to periplasm) irreversible (MALTHXtexi)
   Maltohexaose [extracellular space] -> Maltohexaose [periplasm]

9. MaltopentaoseMaltotriose transport via diffusion (extracellular to periplasm) irreversible (MALTPTtexi)
   Maltopentaose [extracellular space] -> Maltopentaose [periplasm]

10. MaltoseMaltotriose transport via diffusion (extracellular to periplasm) irreversible (MALTtexi)
   Maltose [extracellular space] -> Maltose [periplasm]

11. Maltotriose transport via diffusion (extracellular to periplasm) irreversible (MALTTRtexi)
   Maltotriose [extracellular space] -> Maltotriose [periplasm]

12. MaltotetraoseMaltotriose transport via diffusion (extracellular to periplasm) irreversible (MALTTTRtexi)
   Maltotetraose [extracellular space] -> Maltotetraose [periplasm]

13. Oxalate:Formate antiporter (extracellular to periplasm) (OXFOtex)
   Oxalate [extracellular space] <-> Oxalate [periplasm]
   Genes: WP_029040254.1 or WP_051332326.1

14. Toluene  outer membrane porin transport (TOLtex)
   Toluene [extracellular space] <-> Toluene [periplasm]
   Genes: WP_029040254.1 or WP_051332326.1

15. Vanillin transport via diffusion  extracellular to periplasm (VANLNtex)
   Vanillin [extracellular space] <-> Vanillin [periplasm]

16. Vanillate transport via diffusion  extracellular to periplasm (VANLTtex)
   Vanillate [extracellular space] <-> Vanillate [periplasm]

17. Novobiocin transport via diffusion (extracellular to periplasm) (NOVBCNtex)
   Novobiocin [extracellular space] <-> Novobiocin [periplasm]
   Genes: none (spontaneous)

18. Novobiocin transport via TolC system (NOVBCNtpp)
   H+ [periplasm] + Novobiocin [periplasm] -> H+ [cytosol] + Novobiocin [extracellular space]
   Genes: (WP_035871182.1 and WP_051332566.1 and WP_051332759.1) or (WP_035871182.1 and WP_051332758.1 and WP_051332759.1)

19. Rifampin transport via diffusion (extracellular to periplasm) (RFAMPtex)
   Rifampin [extracellular space] <-> Rifampin [periplasm]
   Genes: none (spontaneous)

20. Rifampin transport via TolC system (RFAMPtpp)
   H+ [periplasm] + Rifampin [periplasm] -> H+ [cytosol] + Rifampin [extracellular space]
   Genes: (WP_035871182.1 and WP_051332566.1 and WP_051332759.1) or (WP_035871182.1 and WP_051332758.1 and WP_051332759.1)

Genes: WP_029040254.1, WP_051332326.1, WP_029041448.1, WP_035871182.1, WP_051332566.1, WP_051332759.1, WP_051332758.1